Protein modification > phosphorylation > STE protein kinase superfamily
Trifolium pratense, MapMan bin assignment (PLAZA 5.0)

Identifier: 18.4.2
Parent bin: Protein modification > phosphorylation
Child terms with annotated genes: Protein modification > phosphorylation > STE protein kinase superfamily > protein kinase (MAPKK) (7); Protein modification > phosphorylation > STE protein kinase superfamily > protein kinase (MAP3K-MEKK) (18); Protein modification > phosphorylation > STE protein kinase superfamily > protein kinase (MAP4K) (5); Protein modification > phosphorylation > STE protein kinase superfamily > protein kinase (MAP3K-WNK) (15)

Protein modification > phosphorylation > STE protein kinase superfamily > protein kinase (MAPKK) (7):
TPR.G14073, TPR.G18098, TPR.G22311, TPR.G33489, TPR.G38762, TPR.G8089, TPR.G9468

Protein modification > phosphorylation > STE protein kinase superfamily > protein kinase (MAP3K-MEKK) (18):
- TPR.G11357
- TPR.G12830
- TPR.G13449
- TPR.G19076
- TPR.G20744
- TPR.G26067
- TPR.G27015
- TPR.G30428
- TPR.G32329
- TPR.G32940
- TPR.G32960
- TPR.G33178
- TPR.G37370
- TPR.G4170
- TPR.G4622
- TPR.G5075
- TPR.G5477
- TPR.G7117

Protein modification > phosphorylation > STE protein kinase superfamily > protein kinase (MAP4K) (5):
- TPR.G2279
- TPR.G34818
- TPR.G38829
- TPR.G6550
- TPR.G7967

Protein modification > phosphorylation > STE protein kinase superfamily > protein kinase (MAP3K-WNK) (15):
- TPR.G25736
- TPR.G7007
- TPR.G4972
- TPR.G15066
- TPR.G11155
- TPR.G5513
- TPR.G1938
- TPR.G22976
- TPR.G24885
- TPR.G31712
- TPR.G35604
- TPR.G15920
- TPR.G18738
- TPR.G26928
- TPR.G37347
